Organism: Rubellimicrobium mesophilum DSM 19309. Proteins placed by automatic annotation (unreviewed entries).

Sub-pathway: N-formimidoyl-L-glutamate from L-histidine
Step 2 of 3: urocanate hydratase (EC 4.2.1.49). Genes: hutU (Rumeso_02506, A0A017HNZ1)
  4-imidazolone-5-propanoate = trans-urocanate + H2O [RHEA:13101]
Step 3 of 3: imidazolonepropionase (EC 3.5.2.7). Genes: hutI (Rumeso_02504, A0A017HND7)
  4-imidazolone-5-propanoate + H2O = N-formimidoyl-L-glutamate [RHEA:23660]

Pathway: L-histidine degradation into L-glutamate (amino-acid degradation) in Rubellimicrobium mesophilum DSM 19309.
